One subsystem of EMBL GEMs Erwinia toletana DAPP PG 735, a genome-scale metabolic model of Erwinia toletana DAPP PG 735: 63 reactions and 64 genes.
The model file names no subsystems; reactions are grouped by the subsystem or pathway that their identifiers have in BiGG, VMH, KEGG or MetaCyc, so a group may be only a fragment of its pathway.

reaction | equation | compartment | EC | gene rule | PMID
Arsenate reductase | Arsenate + 2 Reduced glutathione -> Arsenite + Oxidized glutathione + H2O | cytosol | 1.20.4.1 | WP_017803229.1 | -
Calcium (Ca+2) transport out via proton antiport (periplasm) | Calcium [cytosol] + H+ [periplasm] -> H+ [cytosol] + Calcium [periplasm] | several | - | WP_017802075.1 | -
Calcium / sodium antiporter (1:1) | Calcium [cytosol] + Sodium [periplasm] <-> Sodium [cytosol] + Calcium [periplasm] | several | - | WP_017801458.1 | -
Chloride transport out via proton antiport (2:1) (periplasm) | H+ [cytosol] + 2 Chloride [periplasm] -> 2 Chloride [cytosol] + H+ [periplasm] | several | - | WP_017800374.1 or WP_017801347.1 | -
Cuprous Oxidase (Cu+1) | 4 Cu+ + 4 H+ + O2 -> 4 Cu2+ + 2 H2O | periplasm | 1.16.3 | WP_017800406.1 | -
Copper transport in via permease (no H+) | Cu2+ [periplasm] -> Cu2+ [cytosol] | several | - | - | -
Copper (Cu+2) ABC transporter (periplasm) | ATP [cytosol] + Cu2+ [cytosol] + H2O [cytosol] -> ADP [cytosol] + H+ [cytosol] + Phosphate [cytosol] + Cu2+ [periplasm] | several | 3.6.3.4 | WP_026111488.1 | -
Cyanide sulfurtransferase (periplasmic) | Hydrogen cyanide + Thiosulfate -> H+ + Sulfite + Thiocyanate | periplasm | 2.8.1.1 | - | -
Enterochelin Esterase | Enterochelin + 3 H2O -> 3 2,3-dihydroxybenzoylserine + 3 H+ | cytosol | 3.1.1 | WP_017802712.1 | -
FMNH2-dependent monooxygenase | Reduced FMN + Isethionic acid + O2 -> FMN + Glycolaldehyde + H+ + H2O + Sulfite | cytosol | 1.14.14.5 | WP_017802485.1 | -
FMNH2-dependent monooxygenase (methanesulfonate) | Reduced FMN + Methanesulfonate + O2 -> Formaldehyde + FMN + H+ + H2O + Sulfite | cytosol | 1.14.14.5 | WP_017802485.1 | -
FMNH2-dependent monooxygenase (ethanesulfonate) | Ethanesulfonate + Reduced FMN + O2 -> Acetaldehyde + FMN + H+ + H2O + Sulfite | cytosol | - | WP_017802485.1 | -
FMNH2-dependent monooxygenase (butanesulfonate) | Butanesulfonate + Reduced FMN + O2 -> Butanal + FMN + H+ + H2O + Sulfite | cytosol | 1.14.14.5 | WP_017802485.1 | -
FMNH2-dependent monooxygenase (sulfoacetate) | Reduced FMN + O2 + Sulfoacetate -> FMN + Glyoxylate + H+ + H2O + Sulfite | cytosol | - | WP_017802485.1 | -
Iron transport from ferric-dicitrate via ABC system (periplasm) | ATP [cytosol] + H2O [cytosol] + Fe(III)dicitrate [periplasm] -> ADP [cytosol] + 2 Citrate [cytosol] + Fe3+ [cytosol] + H+ [cytosol] + Phosphate [cytosol] | several | - | (WP_017800378.1 and WP_017800379.1 and WP_017800380.1) or (WP_017802698.1 and WP_017802699.1 and WP_017802700.1 and WP_026111923.1) | -
Fe-enterobactin transport via ABC system (periplasm) | ATP [cytosol] + H2O [cytosol] + Fe-enterobactin [periplasm] -> ADP [cytosol] + Fe-enterobactin [cytosol] + H+ [cytosol] + Phosphate [cytosol] | several | 3.6.3.34 | WP_017802713.1 and WP_017802715.1 and WP_017802716.1 and WP_051050856.1 | -
Enterochelin Esterase (Fe containing) | Fe-enterobactin + 3 H2O -> 3 2,3-dihydroxybenzoylserine + Fe3+ + 3 H+ | cytosol | - | WP_017802712.1 | -
Enterochelin transport (secretion periplasm) | Enterochelin [periplasm] + H+ [periplasm] -> H+ [cytosol] + Enterochelin [extracellular space] | several | - | WP_017800296.1 or WP_017801256.1 | -
Ferroxamine transport via ABC system (periplasm) | ATP [cytosol] + H2O [cytosol] + Ferroxamine [periplasm] -> ADP [cytosol] + Ferroxamine [cytosol] + H+ [cytosol] + Phosphate [cytosol] | several | - | WP_017800378.1 and WP_017800379.1 and WP_017800380.1 | -
Ferroxamine reductase | Flavin adenine dinucleotide reduced + 2 Ferroxamine -> Flavin adenine dinucleotide oxidized + 2 Fe2+ + 2 Ferroxamine minus Fe(3) + 2 H+ | cytosol | - | WP_017800974.1 | -
Iron (Fe+2) transport out via proton antiport (periplasm) | Fe2+ [cytosol] + H+ [periplasm] -> H+ [cytosol] + Fe2+ [periplasm] | several | - | WP_017801540.1 | -
Iron (II) transport via ABC system (periplasm) | ATP [cytosol] + H2O [cytosol] + Fe2+ [periplasm] -> ADP [cytosol] + Fe2+ [cytosol] + H+ [cytosol] + Phosphate [cytosol] | several | - | WP_017803109.1 | -
Iron (II) transport in via proton symport (periplasm) | Fe2+ [periplasm] + H+ [periplasm] -> Fe2+ [cytosol] + H+ [cytosol] | several | - | WP_026112014.1 | -
Ferroxidase | 4 Fe2+ + 4 H+ + O2 -> 4 Fe3+ + 2 H2O | periplasm | 1.16.3.1 | WP_017800406.1 | -
Ferroxamine (minus Fe3) secretion (to periplasm) | Ferroxamine minus Fe(3) [cytosol] + H+ [periplasm] -> H+ [cytosol] + Ferroxamine minus Fe(3) [periplasm] | several | - | - | -
Ferroxamine (minus Fe3) secretion (to extracellular) | Ferroxamine minus Fe(3) [periplasm] + H+ [periplasm] -> H+ [cytosol] + Ferroxamine minus Fe(3) [extracellular space] | several | - | - | -
Ferroxamine reductase | 2 Ferroxamine + Reduced FMN -> 2 Fe2+ + 2 Ferroxamine minus Fe(3) + FMN + 2 H+ | cytosol | - | WP_017800974.1 | -
Ferroxamine reductase | 2 Ferroxamine + Reduced riboflavin -> 2 Fe2+ + 2 Ferroxamine minus Fe(3) + 2 H+ + Riboflavin | cytosol | - | WP_017800974.1 | -
Mercury (Hg+2) ABC transporter (periplasm) | ATP [cytosol] + H2O [cytosol] + Hg2+ [cytosol] -> ADP [cytosol] + H+ [cytosol] + Phosphate [cytosol] + Hg2+ [periplasm] | several | - | WP_026111488.1 | -
Mercury (Hg+2) transport out via proton antiport (periplasm) | Hg2+ [cytosol] + H+ [periplasm] -> H+ [cytosol] + Hg2+ [periplasm] | several | - | WP_017801540.1 | -
Magnesium (+2) transport in via diffusion | Magnesium [periplasm] -> Magnesium [cytosol] | several | - | WP_017800662.1 | -
Magnesium (Mg+2) ABC transporter (ubtake, periplasm) | ATP [cytosol] + H2O [cytosol] + Magnesium [periplasm] -> ADP [cytosol] + H+ [cytosol] + Magnesium [cytosol] + Phosphate [cytosol] | several | 3.6.3.2 | WP_017799105.1 or WP_026111614.1 | -
Manganese (Mn+2) transport out via proton antiport (periplasm) | Mn2+ [cytosol] + H+ [periplasm] -> H+ [cytosol] + Mn2+ [periplasm] | several | - | WP_017798851.1 or WP_017801540.1 | -
Molybdate transport via ABC system (periplasm) | ATP [cytosol] + H2O [cytosol] + Molybdate [periplasm] -> ADP [cytosol] + H+ [cytosol] + Molybdate [cytosol] + Phosphate [cytosol] | several | 3.6.3.29 | (WP_017798864.1 and WP_017798865.1 and WP_017798866.1) or (WP_017803274.1 and WP_017803275.1 and WP_017803276.1) or (WP_017803273.1 and WP_017803274.1 and WP_017803275.1 and WP_017803276.1) or (WP_017803274.1 and WP_017803275.1 and WP_017803276.1 and WP_026111754.1) | -
Sodium proton antiporter (H:NA is 1.5) (periplasm) | 2 Sodium [cytosol] + 3 H+ [periplasm] -> 3 H+ [cytosol] + 2 Sodium [periplasm] | several | - | WP_017799824.1 | -
Sodium proton antiporter (H:NA is 2) (periplasm) | Sodium [cytosol] + 2 H+ [periplasm] -> 2 H+ [cytosol] + Sodium [periplasm] | several | - | WP_017800542.1 | -
Sodium transport out via proton antiport (cytoplasm to periplasm) | Sodium [cytosol] + H+ [periplasm] -> H+ [cytosol] + Sodium [periplasm] | several | - | WP_017801694.1 or WP_017802075.1 or WP_017802876.1 | -
Ammonia reversible transport (periplasm) | Ammonium [periplasm] <-> Ammonium [cytosol] | several | - | WP_017800952.1 (can also be spontaneous) | -
NO transport (diffusion) | Nitric oxide [periplasm] <-> Nitric oxide [cytosol] | several | - | none (spontaneous) | -
O2 transport via diffusion (periplasm) | O2 [periplasm] <-> O2 [cytosol] | several | - | none (spontaneous) | -
Phosphate reversible transport via symport (periplasm) | H+ [periplasm] + Phosphate [periplasm] <-> H+ [cytosol] + Phosphate [cytosol] | several | - | WP_017799093.1 or WP_040462283.1 | -
Phosphate transport via ABC system (uptake, periplasm) | ATP [cytosol] + H2O [cytosol] + Phosphate [periplasm] -> ADP [cytosol] + H+ [cytosol] + 2 Phosphate [cytosol] | several | 3.6.3.27 | (WP_017800296.1 and WP_017800297.1 and WP_017800298.1 and WP_017800299.1) or (WP_017800900.1 and WP_017803220.1 and WP_017803221.1 and WP_017803222.1) | -
Salmochelin S4 Fe III transport via ABC system periplasm | ATP [cytosol] + H2O [cytosol] + Salmochelin-S4-Fe-III [periplasm] -> ADP [cytosol] + H+ [cytosol] + Phosphate [cytosol] + Salmochelin-S4-Fe-III [cytosol] | several | - | WP_017802713.1 and WP_017802715.1 and WP_017802716.1 and WP_051050856.1 | -
Salmochelin S4 Fe III reduction Fe III unloading | Reduced riboflavin + 2 Salmochelin-S4-Fe-III -> 2 Fe2+ + 2 H+ + Riboflavin + 2 Salmochelin-S4 | cytosol | - | - | -
Salmochelin S4 transport secretion periplasm | H+ [periplasm] + Salmochelin-S4 [periplasm] -> H+ [cytosol] + Salmochelin-S4 [extracellular space] | several | - | - | -
Sulfate transport via ABC system (periplasm) | ATP [cytosol] + H2O [cytosol] + Sulfate [periplasm] -> ADP [cytosol] + H+ [cytosol] + Phosphate [cytosol] + Sulfate [cytosol] | several | 3.6.3.25 | (WP_017798864.1 and WP_017798865.1 and WP_017798866.1) or (WP_017803274.1 and WP_017803275.1 and WP_017803276.1) or (WP_017803273.1 and WP_017803274.1 and WP_017803275.1 and WP_017803276.1) or (WP_017803274.1 and WP_017803275.1 and WP_017803276.1 and WP_026111754.1) | -
Thiosulfate transport via ABC system (periplasm) | ATP [cytosol] + H2O [cytosol] + Thiosulfate [periplasm] -> ADP [cytosol] + H+ [cytosol] + Phosphate [cytosol] + Thiosulfate [cytosol] | several | 3.6.3.25 | (WP_017803274.1 and WP_017803275.1 and WP_017803276.1) or (WP_017803273.1 and WP_017803274.1 and WP_017803275.1 and WP_017803276.1) or (WP_017803274.1 and WP_017803275.1 and WP_017803276.1 and WP_026111754.1) | -
Cadmium (Cd+2) ABC transporter (periplasm) | ATP [cytosol] + Cadmium [cytosol] + H2O [cytosol] -> ADP [cytosol] + H+ [cytosol] + Phosphate [cytosol] + Cadmium [periplasm] | several | 3.6.3.46 | WP_026111488.1 | -
Cadmium (+2) transport in via permease (no H+) | Cadmium [periplasm] -> Cadmium [cytosol] | several | - | - | -
Cadmium (Cd+2) transport out via proton antiport (periplasm) | Cadmium [cytosol] + H+ [periplasm] -> H+ [cytosol] + Cadmium [periplasm] | several | - | WP_017798851.1 or WP_017801540.1 | -
Cobalt (Co+2) ABC transporter (periplasm) | ATP [cytosol] + Co2+ [cytosol] + H2O [cytosol] -> ADP [cytosol] + H+ [cytosol] + Phosphate [cytosol] + Co2+ [periplasm] | several | - | WP_026111488.1 | -
Cobalt transport in via permease (no H+) | Co2+ [periplasm] -> Co2+ [cytosol] | several | - | WP_017800662.1 | -
Cobalt (Co+2) transport out via proton antiport (periplasm) | Co2+ [cytosol] + H+ [periplasm] -> H+ [cytosol] + Co2+ [periplasm] | several | - | WP_017798851.1 or WP_017801540.1 | -
Potassium ABC transporter (periplasm) | ATP [cytosol] + H2O [cytosol] + Potassium [periplasm] -> ADP [cytosol] + H+ [cytosol] + Potassium [cytosol] + Phosphate [cytosol] | several | 3.6.3.12 | WP_017799228.1 and WP_017799229.1 and WP_017799230.1 | -
Potassium transport out via proton antiport (periplasm) | Potassium [cytosol] + H+ [periplasm] -> H+ [cytosol] + Potassium [periplasm] | several | - | WP_017799383.1 or WP_017802075.1 or WP_017802876.1 or WP_017803028.1 | -
Potassium transport in via proton symport (periplasm) | H+ [periplasm] + Potassium [periplasm] -> H+ [cytosol] + Potassium [cytosol] | several | - | WP_017800277.1 or WP_017803686.1 or (WP_017799934.1 and WP_017803686.1) or (WP_017800695.1 and WP_017803686.1) or (WP_017799934.1 and WP_017800695.1 and WP_017803686.1) | -
Nickle (Ni+2) ABC transporter (periplasm) | ATP [cytosol] + H2O [cytosol] + Nickel [cytosol] -> ADP [cytosol] + H+ [cytosol] + Phosphate [cytosol] + Nickel [periplasm] | several | 3.6.3.24 | WP_026111488.1 | -
Nickel (+2) transport in via permease (no H+) | Nickel [periplasm] -> Nickel [cytosol] | several | - | WP_017800662.1 | -
Nickle (Ni+2) transport out via proton antiport (periplasm) | Nickel [cytosol] + H+ [periplasm] -> H+ [cytosol] + Nickel [periplasm] | several | - | WP_017798851.1 or WP_017801540.1 | -
Nickel transport via ABC system (uptake, periplasm) | ATP [cytosol] + H2O [cytosol] + Nickel [periplasm] -> ADP [cytosol] + H+ [cytosol] + Nickel [cytosol] + Phosphate [cytosol] | several | 3.6.3.24 | WP_026111614.1 | -
Zinc (Zn+2) ABC transporter, efflux (periplasm) | ATP [cytosol] + H2O [cytosol] + Zinc [cytosol] -> ADP [cytosol] + H+ [cytosol] + Phosphate [cytosol] + Zinc [periplasm] | several | 3.6.3.5 | WP_026111488.1 | -
Zinc (Zn+2) transport via ABC system (periplasm) | ATP [cytosol] + H2O [cytosol] + Zinc [periplasm] -> ADP [cytosol] + H+ [cytosol] + Phosphate [cytosol] + Zinc [cytosol] | several | 3.6.3.5 | WP_017802880.1 and WP_017802882.1 and WP_026111947.1 | -
Zinc (Zn+2) transport out via proton antiport (periplasm) | Zinc [cytosol] + H+ [periplasm] -> H+ [cytosol] + Zinc [periplasm] | several | - | WP_017798851.1 or WP_017801540.1 | -

Subsystem: Inorganic Ion Transport and Metabolism